# A6IC09
Organism: Rattus norvegicus (translated from human by orthology)
Identifier: A6IC09

Regulation collected from pathway and interaction resources:
Signalling regulators without a cited paper, each activates A6IC09: A6IGU9, Tnf [Wang]
A6HC66 induces transcription of A6IC09 [GEREDB, TFe, DoRothEA confidence A; PMID 19342680]
Nfkb1 induces transcription of A6IC09 [CytReg; PMID 17255956]
Rela induces transcription of A6IC09 [CytReg; PMID 17255956]